# Pyrimidine metabolism - Paenibacillus kyungheensis
KEGG pathway pka00240
Organism: Paenibacillus kyungheensis (Prokaryotes > Bacteria > Bacilli > Paenibacillus)
Projected from a reference pathway through KEGG orthologs, so not all of it need apply to this organism.
Only part of this genome's gene assignments is listed here.
Class: Metabolism > Nucleotide metabolism

Pyrimidine degradation, uracil => beta-alanine, thymine => 3-aminoisobutanoate (module M00046, complete in this genome)
1. Uracil <=> 5,6-Dihydrouracil. 5,6-Dihydrouracil + NAD+ <=> Uracil + NADH + H+ (R00977, EC 1.3.1.1). Catalysed by dihydropyrimidine dehydrogenase (NAD+) subunit PreT: PQ456_03130; dihydropyrimidine dehydrogenase (NAD+) subunit PreA: preA (PQ456_03125).
2. 5,6-Dihydrouracil <=> 3-Ureidopropionate. 5,6-Dihydrouracil + H2O <=> 3-Ureidopropionate (R02269, EC 3.5.2.2). Catalysed by dihydropyrimidinase: hydA (PQ456_03120).
3. 3-Ureidopropionate => beta-Alanine. 3-Ureidopropionate + H2O <=> beta-Alanine + CO2 + Ammonia (R00905, EC 3.5.1.6). Catalysed by beta-ureidopropionase / N-carbamoyl-L-amino-acid hydrolase: PQ456_00905.
4. New starting compound: Thymine <=> (R)-5,6-Dihydrothymine. (R)-5,6-Dihydrothymine + NAD+ <=> Thymine + NADH + H+ (R11026, EC 1.3.1.1). Catalysed by dihydropyrimidine dehydrogenase (NAD+) subunit PreT: PQ456_03130; dihydropyrimidine dehydrogenase (NAD+) subunit PreA: preA.
5. (R)-5,6-Dihydrothymine <=> (R)-3-Ureidoisobutyrate. (R)-5,6-Dihydrothymine + H2O <=> (R)-3-Ureidoisobutyrate (R03055, EC 3.5.2.2). Catalysed by dihydropyrimidinase: hydA.
6. (R)-3-Ureidoisobutyrate => (R)-3-Amino-2-methylpropanoate. (R)-3-Ureidoisobutyrate + H2O <=> (R)-3-Amino-2-methylpropanoate + CO2 + Ammonia (R04666, EC 3.5.1.6). Catalysed by beta-ureidopropionase / N-carbamoyl-L-amino-acid hydrolase: PQ456_00905.

Pyrimidine deoxyribonucleotide biosynthesis, UDP => dTTP (module M00938, complete in this genome)
1. UDP => dUDP. dUDP + Thioredoxin disulfide + H2O <=> Thioredoxin + UDP (R02018, EC 1.17.4.1). Catalysed by ribonucleoside-diphosphate reductase alpha chain: nrdE (PQ456_04480); ribonucleoside-diphosphate reductase beta chain: nrdF (PQ456_04485).
2. dUDP <=> dUTP. ATP + dUDP <=> ADP + dUTP (R02331, EC 2.7.4.6). Catalysed by nucleoside-diphosphate kinase: ndk (PQ456_14090).
3. dUTP => dUMP. dUTP + H2O <=> dUMP + Diphosphate (R02100, EC 3.6.1.23). Catalysed by dUTP diphosphatase: dut (PQ456_09020).
4. dUMP => dTMP. dUMP + 5,10-Methylenetetrahydrofolate <=> Dihydrofolate + dTMP (R02101, EC 2.1.1.45). Catalysed by thymidylate synthase: PQ456_03590, thyA (PQ456_12765).
5. dTMP => dTDP. ATP + dTMP <=> ADP + dTDP (R02094, EC 2.7.4.9). Catalysed by dTMP kinase: tmk (PQ456_00065).
6. dTDP <=> dTTP. ATP + dTDP <=> ADP + dTTP (R02093, EC 2.7.4.6). Catalysed by nucleoside-diphosphate kinase: ndk.

Pyrimidine ribonucleotide biosynthesis, UMP => UDP/UTP,CDP/CTP (module M00052, complete in this genome)
1. UMP <=> UDP. ATP + UMP <=> ADP + UDP (R00158, EC 2.7.4.22). Catalysed by uridylate kinase: pyrH (PQ456_08920).
2. UDP <=> UTP. ATP + UDP <=> ADP + UTP (R00156, EC 2.7.4.6). Catalysed by nucleoside-diphosphate kinase: ndk.
3. UTP => CTP. ATP + UTP + Ammonia <=> ADP + Orthophosphate + CTP (R00571, EC 6.3.4.2). Catalysed by CTP synthase: PQ456_00475. Alternatively: ATP + UTP + L-Glutamine + H2O <=> ADP + Orthophosphate + CTP + L-Glutamate (R00573, EC 6.3.4.2). Catalysed by CTP synthase: PQ456_00475.
4. CTP <=> CDP. ATP + CDP <=> ADP + CTP (R00570, EC 2.7.4.6). Catalysed by nucleoside-diphosphate kinase: ndk.

Deoxyribonucleotide biosynthesis, ADP/GDP/CDP/UDP => dATP/dGTP/dCTP/dUTP (module M00053, complete in this genome)
1. ADP => dADP. dADP + Thioredoxin disulfide + H2O <=> Thioredoxin + ADP (R02017, EC 1.17.4.1). Catalysed by ribonucleoside-diphosphate reductase alpha chain: nrdE; ribonucleoside-diphosphate reductase beta chain: nrdF.
2. dADP => dATP. ATP + dADP <=> ADP + dATP (R01137, EC 2.7.4.6). Catalysed by nucleoside-diphosphate kinase: ndk.
3. New starting compound: GDP => dGDP. dGDP + Thioredoxin disulfide + H2O <=> GDP + Thioredoxin (R02019, EC 1.17.4.1). Catalysed by ribonucleoside-diphosphate reductase alpha chain: nrdE; ribonucleoside-diphosphate reductase beta chain: nrdF.
4. dGDP => dGTP. ATP + dGDP <=> ADP + dGTP (R01857, EC 2.7.4.6). Catalysed by nucleoside-diphosphate kinase: ndk.
5. New starting compound: CDP => dCDP. dCDP + Thioredoxin disulfide + H2O <=> Thioredoxin + CDP (R02024, EC 1.17.4.1). Catalysed by ribonucleoside-diphosphate reductase alpha chain: nrdE; ribonucleoside-diphosphate reductase beta chain: nrdF.
6. dCDP <=> dCTP. ATP + dCDP <=> ADP + dCTP (R02326, EC 2.7.4.6). Catalysed by nucleoside-diphosphate kinase: ndk.
7. New starting compound: UDP => dUDP. Reaction R02018 (nrdE, nrdF), as in step 1 of module M00938.
8. dUDP <=> dUTP. Reaction R02331 (ndk), as in step 2 of module M00938.

De novo pyrimidine biosynthesis, glutamine (+ PRPP) => UMP (module M00051, partly present)
1. L-Glutamine => Carbamoyl phosphate. 2 ATP + L-Glutamine + HCO3- + H2O <=> 2 ADP + Orthophosphate + L-Glutamate + Carbamoyl phosphate (R00575, EC 6.3.5.5). Catalysed by carbamoyl-phosphate synthase large subunit: carB (PQ456_15315); carbamoyl-phosphate synthase small subunit: carA (PQ456_15320).
2. Carbamoyl phosphate => N-Carbamoyl-L-aspartate. Carbamoyl phosphate + L-Aspartate <=> Orthophosphate + N-Carbamoyl-L-aspartate (R01397, EC 2.1.3.2). Catalysed by aspartate carbamoyltransferase catalytic subunit: PQ456_15330.
3. N-Carbamoyl-L-aspartate <=> (S)-Dihydroorotate. (S)-Dihydroorotate + H2O <=> N-Carbamoyl-L-aspartate (R01993, EC 3.5.2.3). Catalysed by dihydroorotase: PQ456_15325.
4. (S)-Dihydroorotate <=> Orotate. (S)-Dihydroorotate + Quinone <=> Orotate + Hydroquinone (R01868, EC 1.3.5.2). Catalysed by dihydroorotate dehydrogenase: PQ456_07925. Alternatively: (S)-Dihydroorotate + NAD+ <=> Orotate + H+ + NADH (R01869, EC 1.3.1.14). Catalysed by dihydroorotate dehydrogenase (NAD+) catalytic subunit: PQ456_21970.
5. Orotate + 5-Phospho-alpha-D-ribose 1-diphosphate <=> Orotidine 5'-phosphate. Orotidine 5'-phosphate + Diphosphate <=> Orotate + 5-Phospho-alpha-D-ribose 1-diphosphate (R01870, EC 2.4.2.10). Catalysed by orotate phosphoribosyltransferase: pyrE (PQ456_15305).
6. Orotidine 5'-phosphate => UMP. Orotidine 5'-phosphate <=> UMP + CO2 (R00965, EC 4.1.1.23). Catalysed by orotidine-5'-phosphate decarboxylase: pyrF (PQ456_15310).

Further reactions
  Uracil => UMP. UMP + Diphosphate <=> Uracil + 5-Phospho-alpha-D-ribose 1-diphosphate (R00966, EC 2.4.2.9). Catalysed by uracil phosphoribosyltransferase: upp (PQ456_20045); pyrimidine operon attenuation protein / uracil phosphoribosyltransferase: pyrR (PQ456_15335).
  UMP => Uridine. UMP + H2O <=> Uridine + Orthophosphate (R00963, EC 3.1.3.5). Catalysed by 5'-nucleotidase / UDP-sugar diphosphatase: PQ456_05575.
  Uridine => UMP. ATP + Uridine <=> ADP + UMP (R00964, EC 2.7.1.48). Catalysed by uridine kinase: udk (PQ456_00895).
  Uridine => UMP. UTP + Uridine <=> UDP + UMP (R00967). Catalysed by uridine kinase: udk.
  Uridine => UMP. GTP + Uridine <=> GDP + UMP (R00968, EC 2.7.1.48). Catalysed by uridine kinase: udk.
  Uridine => UMP. ITP + Uridine <=> IDP + UMP (R00970). Catalysed by uridine kinase: udk.
  Uridine <=> Uracil. Uridine + Orthophosphate <=> Uracil + alpha-D-Ribose 1-phosphate (R01876, EC 2.4.2.2, 2.4.2.3). Catalysed by pyrimidine-nucleoside phosphorylase: PQ456_16490; uridine phosphorylase: PQ456_05080; purine/pyrimidine-nucleoside phosphorylase: PQ456_06055.
  Uridine => UMP. dGTP + Uridine <=> dGDP + UMP (R01880). Catalysed by uridine kinase: udk.
  Uridine => UMP. dTTP + Uridine <=> dTDP + UMP (R02097). Catalysed by uridine kinase: udk.
  Uridine => UMP. dCTP + Uridine <=> dCDP + UMP (R02327). Catalysed by uridine kinase: udk.
  Uridine => UMP. dUTP + Uridine <=> dUDP + UMP (R02332). Catalysed by uridine kinase: udk.
  dUMP => dUDP. ATP + dUMP <=> ADP + dUDP (R02098, EC 2.7.4.9). Catalysed by dTMP kinase: tmk.
  dUMP => Deoxyuridine. dUMP + H2O <=> Deoxyuridine + Orthophosphate (R02102, EC 3.1.3.5). Catalysed by 5'-nucleotidase / UDP-sugar diphosphatase: PQ456_05575.
  Deoxyuridine => dUMP. ATP + Deoxyuridine <=> ADP + dUMP (R02099, EC 2.7.1.21). Catalysed by thymidine kinase: PQ456_01845.
  Deoxyuridine <=> Uracil. Deoxyuridine + Orthophosphate <=> Uracil + 2-Deoxy-D-ribose 1-phosphate (R02484, EC 2.4.2.2, 2.4.2.3). Catalysed by pyrimidine-nucleoside phosphorylase: PQ456_16490; uridine phosphorylase: PQ456_05080.
  dTMP => Thymidine. dTMP + H2O <=> Thymidine + Orthophosphate (R01569, EC 3.1.3.5). Catalysed by 5'-nucleotidase / UDP-sugar diphosphatase: PQ456_05575.
  Thymidine => dTMP. ATP + Thymidine <=> ADP + dTMP (R01567, EC 2.7.1.21). Catalysed by thymidine kinase: PQ456_01845.
  Thymidine <=> Thymine + 2-Deoxy-D-ribose 1-phosphate. Thymidine + Orthophosphate <=> Thymine + 2-Deoxy-D-ribose 1-phosphate (R01570, EC 2.4.2.2). Catalysed by pyrimidine-nucleoside phosphorylase: PQ456_16490; purine/pyrimidine-nucleoside phosphorylase: PQ456_06055.
  UTP => dUTP. UTP + Formate <=> dUTP + CO2 + H2O (R11635, EC 1.1.98.6). Catalysed by ribonucleoside-triphosphate reductase (formate): PQ456_02180.
  Cytosine <=> Cytidine. Cytidine + Orthophosphate <=> Cytosine + alpha-D-Ribose 1-phosphate (R02296, EC 2.4.2.2). Catalysed by pyrimidine-nucleoside phosphorylase: PQ456_16490; purine/pyrimidine-nucleoside phosphorylase: PQ456_06055.
  Cytidine => CMP. ATP + Cytidine <=> ADP + CMP (R00513, EC 2.7.1.48). Catalysed by uridine kinase: udk.
  CMP => Cytidine. CMP + H2O <=> Cytidine + Orthophosphate (R00511, EC 3.1.3.5). Catalysed by 5'-nucleotidase / UDP-sugar diphosphatase: PQ456_05575.
  Cytidine => CMP. UTP + Cytidine <=> UDP + CMP (R00516). Catalysed by uridine kinase: udk.
  CMP <=> CDP. ATP + CMP <=> ADP + CDP (R00512, EC 2.7.4.25). Catalysed by CMP/dCMP kinase: cmk (PQ456_14170).
  dCMP => dUMP. dCMP + H2O <=> dUMP + Ammonia (R01663, EC 3.5.4.12). Catalysed by dCMP deaminase: PQ456_15760.
  dCMP => Deoxycytidine. dCMP + H2O <=> Deoxycytidine + Orthophosphate (R01664, EC 3.1.3.5). Catalysed by 5'-nucleotidase / UDP-sugar diphosphatase: PQ456_05575.
  Deoxycytidine => dCMP. ATP + Deoxycytidine <=> ADP + dCMP (R01666, EC 2.7.1.74). Catalysed by deoxyadenosine/deoxycytidine kinase: PQ456_04090.
  dCMP <=> dCDP. ATP + dCMP <=> ADP + dCDP (R01665, EC 2.7.4.25). Catalysed by CMP/dCMP kinase: cmk.
  2'-Deoxy-5-hydroxymethylcytidine-5'-diphosphate => 2'-Deoxy-5-hydroxymethylcytidine-5'-triphosphate. 2'-Deoxy-5-hydroxymethylcytidine-5'-diphosphate + ATP <=> 2'-Deoxy-5-hydroxymethylcytidine-5'-triphosphate + ADP (R00139, EC 2.7.4.6). Catalysed by nucleoside-diphosphate kinase: ndk.
  Deoxycytidine => Deoxyuridine. Deoxycytidine + H2O <=> Deoxyuridine + Ammonia (R02485, EC 3.5.4.5). Catalysed by cytidine deaminase: cdd (PQ456_15600), PQ456_16510.
  Cytidine => CMP. GTP + Cytidine <=> GDP + CMP (R00517, EC 2.7.1.48). Catalysed by uridine kinase: udk.
  Cytidine => CMP. dATP + Cytidine <=> dADP + CMP (R01548). Catalysed by uridine kinase: udk.
  Cytidine => Uridine. Cytidine + H2O <=> Uridine + Ammonia (R01878, EC 3.5.4.5). Catalysed by cytidine deaminase: cdd, PQ456_16510.
  Cytidine => CMP. dGTP + Cytidine <=> dGDP + CMP (R02091). Catalysed by uridine kinase: udk.
  Cytidine => CMP. dCTP + Cytidine <=> dCDP + CMP (R02371). Catalysed by uridine kinase: udk.
  Cytidine => CMP. dUTP + Cytidine <=> dUDP + CMP (R02372). Catalysed by uridine kinase: udk.
  CTP => dCTP. CTP + Formate <=> dCTP + CO2 + H2O (R11636, EC 1.1.98.6). Catalysed by ribonucleoside-triphosphate reductase (formate): PQ456_02180.
  2',3'-Cyclic UMP => 3'-UMP. 2',3'-Cyclic UMP + H2O <=> 3'-UMP (R03538, EC 3.1.4.16). Catalysed by 2',3'-cyclic-nucleotide 2'-phosphodiesterase / 3'-nucleotidase: PQ456_01930, PQ456_08115; 2',3'-cyclic-nucleotide 2'-phosphodiesterase: PQ456_09110.
  3'-UMP => Uridine. 3'-UMP + H2O <=> Uridine + Orthophosphate (R01877, EC 3.1.3.6). Catalysed by 2',3'-cyclic-nucleotide 2'-phosphodiesterase / 3'-nucleotidase: PQ456_01930, PQ456_08115.
  2',3'-Cyclic CMP => 3'-CMP. 2',3'-Cyclic CMP + H2O <=> 3'-CMP (R03929, EC 3.1.4.16). Catalysed by 2',3'-cyclic-nucleotide 2'-phosphodiesterase / 3'-nucleotidase: PQ456_01930, PQ456_08115; 2',3'-cyclic-nucleotide 2'-phosphodiesterase: PQ456_09110.
  3'-CMP => Cytidine. 3'-CMP + H2O <=> Cytidine + Orthophosphate (R02370, EC 3.1.3.6). Catalysed by 2',3'-cyclic-nucleotide 2'-phosphodiesterase / 3'-nucleotidase: PQ456_01930, PQ456_08115.

Modules complete in this genome
  Pyrimidine degradation, uracil => beta-alanine, thymine => 3-aminoisobutanoate (M00046)
  Pyrimidine ribonucleotide biosynthesis, UMP => UDP/UTP,CDP/CTP (M00052)
  Deoxyribonucleotide biosynthesis, ADP/GDP/CDP/UDP => dATP/dGTP/dCTP/dUTP (M00053)
  Pyrimidine deoxyribonucleotide biosynthesis, UDP => dTTP (M00938)
